flavonol biosynthesis

Organism: Miscanthus sinensis
Source: MsinensisCyc enzyme list, placed on PMN pathways by enzyme name (computationally predicted pathway/genome database)

Identifier: PWY-3101
Pathway class: Flavonol Biosynthesis
Linked pathways: (+)-dihydrokaempferol -> syringetin biosynthesis -> flavonoid biosynthesis
Evidence in the reference record: experimental
References: PMID 20357139

Summary (from the reference record of this pathway):
3 major flavonoids have been described from leaves of greenhouse grown Arabidopsis (ecotype Ws): (1) kaempferol-3-O-gentiobioside-7-rhamnoside, (2) kampferol 3-O-β-D-glucopyranoside-7-O-α-L-rhamnopyranoside and (3) kaempferol 3-O-α-L-rhamnopyranoside-7-O-α-L-rhmnopyranoside. The exact sequence of reactions is not known; here, one of the possibilities is given [PMID 10514319]. In seeds, quercetin is the primary flavonol and kaempferol is the main flavonol in whole flowers, discussed in [PMID 9112784].

Reactions in order:
1. (+)-dihydrokaempferol + NADPH + dioxygen => (+)-taxifolin + NADP+ + H2O (EC 1.14.13.21; RXN-525)
   enzyme: flavonoid 3'-monooxygenase, encoded by Misin07G291300, Misin07G250800, Misin07G390900, Misin16G162800, Misin16G163300, Misin02G229000, Misin08G183000, MisinT262900, Misin07G167200, Misin04G200700, Misin04G200500, Misin04G271000, Misin01G344800, Misin01G356600, MisinT388400, Misin03G238800, Misin04G001800, Misin01G318800, Misin10G116200, Misin02G307900, Misin03G009000, Misin04G200800, Misin10G091300, Misin14G110200, Misin01G345300, Misin13G159000, Misin14G138300, Misin14G110300, Misin03G181200, Misin03G348900, Misin03G009600, Misin17G165200
2. (+)-taxifolin + dioxygen + NADPH + H+ => (+)-dihydromyricetin + NADP+ + H2O (EC 1.14.13; RXN-13718)
   no enzyme is linked to this step in the database
3. (+)-dihydrokaempferol + 2 dioxygen + 2 NADPH + H+ => (+)-dihydromyricetin + 2 NADP+ + 2 H2O (EC 1.14.13.88; RXN-7782)
   no enzyme is linked to this step in the database
4. (+)-dihydromyricetin + 2-oxoglutarate + dioxygen => myricetin + succinate + CO2 + H2O (EC 1.14.20.6; RXN-8450)
   no enzyme is linked to this step in the database
   follows step 2
5. (+)-dihydrokaempferol + 2-oxoglutarate + dioxygen => kaempferol + succinate + CO2 + H2O + H+ (EC 1.14.11.23; RXN1F-93)
   enzyme: Flavonol synthase, encoded by Misin18G074900, Misin07G505600, Misin07G469600, Misin05G026000, Misin08G264700, Misin06G016600, Misin02G381100, MisinT173700, Misin18G011300, Misin18G075400, Misin06G102500, Misin18G053800
6. kaempferol + NADPH + H+ + dioxygen => quercetin + NADP+ + H2O (EC 1.14.13.21; RXN-12510)
   no enzyme is linked to this step in the database
7. (+)-taxifolin + 2-oxoglutarate + dioxygen => quercetin + succinate + CO2 + H2O (EC 1.14.20.6; RXN-527)
   enzyme: Flavonol synthase, encoded by Misin18G074900, Misin07G505600, Misin07G469600, Misin05G026000, Misin08G264700, Misin06G016600, Misin02G381100, MisinT173700, Misin18G011300, Misin18G075400, Misin06G102500, Misin18G053800
   follows step 1

Genes (44): Misin07G291300, Misin07G250800, Misin07G390900, Misin16G162800, Misin16G163300, Misin02G229000, Misin08G183000, MisinT262900, Misin07G167200, Misin04G200700, Misin04G200500, Misin04G271000, Misin01G344800, Misin01G356600, MisinT388400, Misin03G238800, Misin04G001800, Misin01G318800, Misin10G116200, Misin02G307900, Misin03G009000, Misin04G200800, Misin10G091300, Misin14G110200, Misin01G345300, Misin13G159000, Misin14G138300, Misin14G110300, Misin03G181200, Misin03G348900, Misin03G009600, Misin17G165200, Misin18G074900, Misin07G505600, Misin07G469600, Misin05G026000, Misin08G264700, Misin06G016600, Misin02G381100, MisinT173700, Misin18G011300, Misin18G075400, Misin06G102500, Misin18G053800
